NAD(+) biosynthesis in Pseudaminobacter soli (ex Li et al. 2025)

Class: Cofactor biosynthesis. Proteins placed by automatic annotation (unreviewed entries).

Sub-pathway: iminoaspartate from L-aspartate (dehydrogenase route)
Step 1 of 1: aspartate dehydrogenase (EC 1.4.1.21). Genes: nadX (C7I85_19510, A0A2P7S7Z6)
  L-aspartate + NADP(+) + H2O = oxaloacetate + NH4(+) + NADPH + H(+) [RHEA:11784]
  L-aspartate + NAD(+) + H2O = oxaloacetate + NH4(+) + NADH + H(+) [RHEA:11788]

Sub-pathway: iminoaspartate from L-aspartate (oxidase route)
Step 1 of 1: L-aspartate oxidase (EC 1.4.3.16). Genes: C7I85_04960 (A0A2P7SKB2)
  L-aspartate + O2 = iminosuccinate + H2O2 [RHEA:25876]

Sub-pathway: nicotinate D-ribonucleotide from nicotinate
Step 1 of 1: nicotinate phosphoribosyltransferase (EC 6.3.4.21). Genes: pncB (C7I85_08075, A0A2P7SIS8)
  5-phospho-alpha-D-ribose 1-diphosphate + nicotinate + ATP + H2O = nicotinate beta-D-ribonucleotide + ADP + phosphate + diphosphate [RHEA:36163]

Sub-pathway: quinolinate from L-kynurenine
Step 2 of 3: kynureninase (EC 3.7.1.3). Genes: kynU (C7I85_26880, A0A2P7RXU4)
  L-kynurenine + H2O = anthranilate + L-alanine + H(+) [RHEA:16813]
  3-hydroxy-L-kynurenine + H2O = 3-hydroxyanthranilate + L-alanine + H(+) [RHEA:25143]
Step 3 of 3: 3-hydroxyanthranilate 3,4-dioxygenase (EC 1.13.11.6). Genes: nbaC (C7I85_19470, A0A2P7S7W0)
  3-hydroxyanthranilate + O2 = (2Z,4Z)-2-amino-3-carboxymuconate 6-semialdehyde [RHEA:17953]

Sub-pathway: quinolinate from iminoaspartate
Step 1 of 1: quinolinate synthase (EC 2.5.1.72). Genes: nadA (C7I85_04965, A0A2P7SKL7)
  iminosuccinate + dihydroxyacetone phosphate = quinolinate + phosphate + 2 H2O + H(+) [RHEA:25888]

Sub-pathway: nicotinate D-ribonucleotide from quinolinate
Step 1 of 1: nicotinate-nucleotide diphosphorylase (carboxylating) (EC 2.4.2.19). Genes: C7I85_04955 (A0A2P7SKB3)
  nicotinate beta-D-ribonucleotide + CO2 + diphosphate = quinolinate + 5-phospho-alpha-D-ribose 1-diphosphate + 2 H(+) [RHEA:12733]

Sub-pathway: deamido-NAD(+) from nicotinate D-ribonucleotide
Step 1 of 1: nicotinate-nucleotide adenylyltransferase (EC 2.7.7.18). Genes: nadD (C7I85_16675, A0A2P7SAD5)
  nicotinate beta-D-ribonucleotide + ATP + H(+) = deamido-NAD(+) + diphosphate [RHEA:22860]

Sub-pathway: NAD(+) from deamido-NAD(+) (L-Gln route)
Step 1 of 1: NAD(+) synthase (glutamine-hydrolyzing) (EC 6.3.5.1). Genes: nadE (C7I85_02150, A0A2P7SN84)
  deamido-NAD(+) + L-glutamine + ATP + H2O = L-glutamate + AMP + diphosphate + NAD(+) + H(+) [RHEA:24384]

Sub-pathway: NAD(+) from deamido-NAD(+) (ammonia route)
Step 1 of 1: NAD(+) synthase (EC 6.3.1.5). Genes: nadE (C7I85_04060, A0A2P7SKA1)
  deamido-NAD(+) + NH4(+) + ATP = AMP + diphosphate + NAD(+) + H(+) [RHEA:21188]
